Integrated stress response (ISR) signaling pathway - Thermus aquaticus
KEGG pathway taq04156
Organism: Thermus aquaticus (Prokaryotes > Bacteria > Deinococcota > Thermus)
Genes are placed on KEGG's reference pathway by orthology. The organism may not use every step.
Class: Cellular Processes > Cell growth and death

Genes:
* TO73_0334: tRNA-Met [K14230]
* TO73_1501: tRNA-Met [K14230]
* TO73_1872: tRNA-Met [K14230]
* TO73_1923: chaperone protein DnaK [K04043]
* TO73_0029: heat shock protein 60 family chaperone GroEL [K04077; EC 5.6.1.7]
